Alcoholism - Odocoileus virginianus (white-tailed deer)
KEGG pathway ovr05034
Organism: Odocoileus virginianus (white-tailed deer) (Eukaryotes > Animals > Mammals > Artiodactyla)
Derived from the reference map by orthology, which does not show that the pathway is active here.
Class: Human Diseases > Substance dependence

Alcoholism, also called dependence on alcohol (ethanol), is a chronic relapsing disorder that is progressive and has serious detrimental health outcomes. As one of the primary mediators of the rewarding effects of alcohol, dopaminergic ventral tegmental area (VTA) projections to the nucleus accumbens (NAc) have been identified. Acute exposure to alcohol stimulates dopamine release into the NAc, which activates D1 receptors, stimulating PKA signaling and subsequent CREB-mediated gene expression, whereas chronic alcohol exposure leads to an adaptive downregulation of this pathway, in particular of CREB function. The decreased CREB function in the NAc may promote the intake of drugs of abuse to achieve an increase in reward and thus may be involved in the regulation of positive affective states of addiction. PKA signaling also affects NMDA receptor activity and may play an important role in neuroadaptation in response to chronic alcohol exposure.

[Interactions and regulation (reference wiring, genes placed by orthology)]
Ethanol inhibits GRIN1 group (GRIN1, GRIN2A, GRIN2B, GRIN2C, GRIN2D, GRIN3A, GRIN3B).
HDAC2 group (HDAC2, HDAC1, HDAC3, HDAC4, HDAC5, HDAC6, HDAC7, HDAC8, HDAC9, HDAC10, HDAC11) binds the complex of 110132948 [H2A] group (110132948 [H2A], 110132971 [H2A], 110141132 [H2A], 110143304 [H2A]) + H2BC21 group (H2BC21, 110123627 [H2B], 110125895 [H2B], 110132949 [H2B], 110132950 [H2B], 110132951 [H2B], 110132957 [H2B], 110143306 [H2B], 139033662 [H2B], 139033669 [H2B]).
Dopamine activates DRD2 and DRD1.
DRD2 activates GNAI1 group (GNAI1, GNAI2, GNAO1, GNB1, GNB2, GNB5, GNG3, GNG4, GNG5, GNG7, GNG8, GNG10, GNG11, GNG12, GNG13, GNGT1, GNGT2, 110146286 [GNG5]).
GNAI1 group activates ADCY5.
ADCY5 activates 3',5'-Cyclic AMP.
3',5'-Cyclic AMP activates PRKACB/PRKACA.
PRKACB/PRKACA activates CREB1 group (CREB1, ATF2, ATF4, CREB3L1, CREB3, CREB3L4, CREB3L3, CREB3L2, CREB5, ATF6B) by phosphorylation.
CREB1 group induces expression of NPY and BDNF.
BDNF activates NTRK2.
DRD1 activates GNAS/110145035 [GNAS].
GNAS/110145035 [GNAS] activates ADCY5.
Ethanol inhibits SLC29A3/SLC29A1/SLC29A2.
Adenosine activates ADORA2A/ADORA2B.
ADORA2A/ADORA2B activates GNAS/110145035 [GNAS].
SOS2/SOS1 activates HRAS/KRAS/NRAS.
HRAS/KRAS/NRAS activates ARAF/BRAF/RAF1.
ARAF/BRAF/RAF1 activates MAP2K1 by phosphorylation.
MAP2K1 activates MAPK3/MAPK1/110134021 [ERK] by phosphorylation.
MAPK3/MAPK1/110134021 [ERK] indirectly induces expression of PDYN.
CALML6 group (CALML6, CALM2, CALM3, CALM1, 110150280 [CALM]) activates CAMKK1/CAMKK2 and HRAS/KRAS/NRAS.
MAPK3/MAPK1/110134021 [ERK] indirectly activates CREB1 group.
CREB1 group induces expression of FOSB.
CAMKK1/CAMKK2 activates CAMK4.
CAMK4 activates CREB1 group by phosphorylation.
PKIA inhibits PRKACB/PRKACA.
PRKACB/PRKACA activates PPP1R1B and GRIN1 group by phosphorylation.
PPP1R1B inhibits PPP1CB/110145009 [PPP1C].
PPP1CB/110145009 [PPP1C] inhibits GRIN1 group by dephosphorylation.

[Genes]
MAOB (110128202): monoamine oxidase [K00274; EC 1.4.3.4]
MAOA (110128203): monoamine oxidase [K00274; EC 1.4.3.4]
TH (110130982): tyrosine 3-monooxygenase [K00501; EC 1.14.16.2]
CAMKK1 (110143408): calcium/calmodulin-dependent protein kinase kinase 1 [K00908; EC 2.7.11.17]
DDC (110145554): aromatic-L-amino-acid/L-tryptophan decarboxylase [K01593; EC 4.1.1.28, 4.1.1.105]
CALML6 (110124980): LOW QUALITY PROTEIN: calmodulin-like protein 6 [K02183]
CALM2 (110134392): calmodulin-2 isoform X3 [K02183]
CALM3 (110139905): calmodulin-3 [K02183]
CALM1 (110141780): calmodulin-1 isoform X1 [K02183]
110150280: calmodulin-1 [K02183]
HRAS (110149624): GTPase HRas [K02833]
SOS2 (110141951): son of sevenless [K03099]
SOS1 (110144117): son of sevenless [K03099]
DRD1 (110152599): dopamine receptor D1 [K04144]
DRD2 (110149473): dopamine receptor D2 [K04145]
ADORA2A (110146491): adenosine receptor A2a [K04266]
ADORA2B (110138942): adenosine receptor A2b [K04267]
PRKACB (110135917): protein kinase A [K04345; EC 2.7.11.11]
PRKACA (110152813): protein kinase A [K04345; EC 2.7.11.11]
GNG12 (110138823): guanine nucleotide-binding protein G(I)/G(S)/G(O) subunit gamma-12 [K04347]
BDNF (110143608): brain-derived neurotrophic factor [K04355]
NTRK2 (110139879): neurotrophic tyrosine kinase receptor type 2 [K04360; EC 2.7.10.1]
GRB2 (110132416): growth factor receptor-bound protein 2 [K04364]
BRAF (110140778): B-Raf proto-oncogene serine/threonine-protein kinase [K04365; EC 2.7.11.1]
RAF1 (110124147): RAF proto-oncogene serine/threonine-protein kinase [K04366; EC 2.7.11.1]
MAP2K1 (110126920): mitogen-activated protein kinase kinase 1 [K04368; EC 2.7.12.2]
MAPK3 (110131754): mitogen-activated protein kinase 1/3 [K04371; EC 2.7.11.24]
110134021: mitogen-activated protein kinase 1/3 [K04371; EC 2.7.11.24]
MAPK1 (110147721): mitogen-activated protein kinase 1/3 [K04371; EC 2.7.11.24]
ATF4 (110130094): cyclic AMP-dependent transcription factor ATF-4 [K04374]
ATF2 (110134495): cyclic AMP-dependent transcription factor ATF-2 [K04450]
GNAO1 (110136824): guanine nucleotide-binding protein G(o) subunit alpha [K04534]
GNB1 (110125018): guanine nucleotide-binding protein G(I)/G(S)/G(T) subunit beta-1 [K04536]
GNB2 (110126307): guanine nucleotide-binding protein G(I)/G(S)/G(T) subunit beta-2 [K04537]
GNB5 (110152944): guanine nucleotide-binding protein subunit beta-5 [K04539]
GNG3 (110140895): guanine nucleotide-binding protein G(I)/G(S)/G(O) subunit gamma-3 [K04540]
GNG4 (110124137): guanine nucleotide-binding protein G(I)/G(S)/G(O) subunit gamma-4 [K04541]
GNG5 (110135925): guanine nucleotide-binding protein G(I)/G(S)/G(O) subunit gamma-5 [K04542]
110146286: guanine nucleotide-binding protein G(I)/G(S)/G(O) subunit gamma-5 [K04542]
GNG7 (110138379): guanine nucleotide-binding protein G(I)/G(S)/G(O) subunit gamma-7 [K04543]
GNG8 (110139875): guanine nucleotide-binding protein G(I)/G(S)/G(O) subunit gamma-8 [K04544]
GNG10 (110138535): guanine nucleotide-binding protein G(I)/G(S)/G(O) subunit gamma-10 [K04545]
GNG11 (110150714): guanine nucleotide-binding protein G(I)/G(S)/G(O) subunit gamma-11 [K04546]
GNG13 (110132892): guanine nucleotide-binding protein G(I)/G(S)/G(O) subunit gamma-13 [K04547]
GNGT1 (110150724): guanine nucleotide-binding protein G(T) subunit gamma-T1 [K04548]
GNGT2 (110123367): guanine nucleotide-binding protein G(I)/G(S)/G(O) subunit gamma-T2 [K04549]
GNAI1 (110130738): guanine nucleotide-binding protein G(i) subunit alpha [K04630]
GNAI2 (110152227): guanine nucleotide-binding protein G(i) subunit alpha [K04630]
GNAS (110145034): guanine nucleotide-binding protein G(s) subunit alpha [K04632]
110145035: guanine nucleotide-binding protein G(s) subunit alpha [K04632]
SLC6A3 (110136165): solute carrier family 6 (neurotransmitter transporter, dopamine) member 3 [K05036]
GRIN1 (110134097): glutamate receptor ionotropic, NMDA 1 [K05208]
GRIN2A (110145748): glutamate receptor ionotropic, NMDA 2A [K05209]
GRIN2B (110121552): glutamate receptor ionotropic, NMDA 2B [K05210]
GRIN2C (110124245): glutamate receptor ionotropic, NMDA 2C [K05211]
GRIN2D (110134178): glutamate receptor ionotropic, NMDA 2D [K05212]
GRIN3A (110127422): glutamate receptor ionotropic, NMDA 3A [K05213]
GRIN3B (110135343): glutamate receptor ionotropic, NMDA 3B [K05214]
NPY (110127679): neuropeptide Y [K05232]
CAMK4 (110134827): calcium/calmodulin-dependent protein kinase IV [K05869; EC 2.7.11.17]
CREB1 (110150808): cyclic AMP-responsive element-binding protein 1 [K05870]
HDAC2 (110137764): histone deacetylase 1/2 [K06067; EC 3.5.1.98]
HDAC1 (110138783): histone deacetylase 1/2 [K06067; EC 3.5.1.98]
PPP1CB (110132775): serine/threonine-protein phosphatase PP1-beta catalytic subunit [K06269; EC 3.1.3.16]
110145009: serine/threonine-protein phosphatase PP1-gamma catalytic subunit [K06269; EC 3.1.3.16]
SHC1 (110149767): SHC-transforming protein 1 [K06279]
CAMKK2 (110130490): calcium/calmodulin-dependent protein kinase kinase 2 [K07359; EC 2.7.11.17]
KRAS (110147304): GTPase KRas [K07827]
NRAS (110126290): GTPase NRas [K07828]
ADCY5 (110142129): adenylate cyclase 5 [K08045; EC 4.6.1.1]
SLC18A2 (110135768): MFS transporter, DHA1 family, solute carrier family 18 (vesicular amine transporter), member A1/2 [K08155]
SLC18A1 (110136944): MFS transporter, DHA1 family, solute carrier family 18 (vesicular amine transporter), member A1/2 [K08155]
ARAF (110148464): A-Raf proto-oncogene serine/threonine-protein kinase [K08845; EC 2.7.11.1]
FOSB (110139938): protein FosB [K09029]
CREB5 (110136668): cyclic AMP-responsive element-binding protein 5 [K09047]
CREB3L1 (110122636): cyclic AMP-responsive element-binding protein 3 [K09048]
CREB3 (110129214): cyclic AMP-responsive element-binding protein 3 [K09048]
CREB3L4 (110135673): cyclic AMP-responsive element-binding protein 3 [K09048]
CREB3L3 (110138342): cyclic AMP-responsive element-binding protein 3 [K09048]
CREB3L2 (110148716): cyclic AMP-responsive element-binding protein 3 [K09048]
ATF6B (110147757): cyclic AMP-dependent transcription factor ATF-6 beta [K09049]
110132948: histone H2A type 1 [K11251]
110132971: histone H2A type 1-like [K11251]
110141132: histone H2A type 2-A [K11251]
110143304: histone H2A type 1 [K11251]
110123627: histone H2B type 1-C/E/F/G/I [K11252]
110125895: histone H2B type 2-K1-like [K11252]
110132949: histone H2B type 1-C/E/F/G/I [K11252]
110132950: histone H2B type 1-C/E/F/G/I [K11252]
110132951: histone H2B type 1-C/E/F/G/I [K11252]
110132957: histone H2B type 1-M [K11252]
H2BC21 (110141133): histone H2B type 2-E [K11252]
110143306: histone H2B type 1-C/E/F/G/I [K11252]
139033662: histone H2B type 1-C/E/F/G/I [K11252]
139033669: histone H2B type 1-C/E/F/G/I [K11252]
H3-3A (110128803): histone H3.3 [K11253]
H3C1 (110132970): histone H3.1 [K11253]
H3C3 (110132979): histone H3.1 [K11253]
110141137: histone H3 [K11253]
110151826: histone H3.3C-like [K11253]
H3-3B (110152071): histone H3.3 [K11253]
139031409: histone H3.1 [K11253]
110132954: histone H4 [K11254]
HDAC3 (110143259): histone deacetylase 3 [K11404; EC 3.5.1.98]
HDAC8 (110123605): histone deacetylase 8 [K11405; EC 3.5.1.98]
HDAC4 (110129314): histone deacetylase 4/5 [K11406; EC 3.5.1.98]
HDAC5 (110134258): histone deacetylase 4/5 [K11406; EC 3.5.1.98]
HDAC6 (110142166): histone deacetylase 6 [K11407; EC 3.5.1.98]
HDAC7 (110134622): histone deacetylase 7 [K11408; EC 3.5.1.98]
HDAC9 (110142320): histone deacetylase 9 [K11409; EC 3.5.1.98]
HDAC11 (110124154): histone deacetylase 11 [K11418; EC 3.5.1.98]
SLC29A3 (110127285): solute carrier family 29 (equilibrative nucleoside transporter), member 1/2/3 [K15014]
SLC29A1 (110135633): solute carrier family 29 (equilibrative nucleoside transporter), member 1/2/3 [K15014]
SLC29A2 (110145969): solute carrier family 29 (equilibrative nucleoside transporter), member 1/2/3 [K15014]
PPP1R1B (110139958): protein phosphatase 1 regulatory subunit 1B [K15494]
PDYN (110145849): proenkephalin B (prodynorphin) [K15840]
PKIA (139038464): cAMP-dependent protein kinase inhibitor alpha [K15985]
SHC2 (110142284): SHC-transforming protein 2 [K17447]
SHC3 (110147051): SHC-transforming protein 3 [K17448]
SHC4 (110135943): SHC-transforming protein 4 [K17449]
HDAC10 (110130223): histone deacetylase 10 [K18671; EC 3.5.1.98]
